Prephenate biosynthesis in Luteimonas cucumeris

Class: Metabolic intermediate biosynthesis. Proteins placed by automatic annotation (unreviewed entries).

Sub-pathway: prephenate from chorismate
Step 1 of 1: chorismate mutase (EC 5.4.99.5); prephenate dehydratase (EC 4.2.1.51). Genes: IP90_01739 (A0A562L8E6)
  chorismate = prephenate [RHEA:13897]
  prephenate + H(+) = 3-phenylpyruvate + CO2 + H2O [RHEA:21648]
